Phenazine biosynthesis - Fontisubflavum oceani
KEGG pathway rhoc00405
Organism: Fontisubflavum oceani (Prokaryotes > Bacteria > Alphaproteobacteria > Fontisubflavum)
Projected from a reference pathway through KEGG orthologs, so not all of it need apply to this organism.
Class: Metabolism > Biosynthesis of other secondary metabolites

Reactions:
  (5S,6S)-6-Amino-5-hydroxycyclohexa-1,3-diene-1-carboxylate <=> (1R,6S)-6-Amino-5-oxocyclohex-2-ene-1-carboxylate (R09707, EC 5.3.3.17). Catalysed by trans-2,3-dihydro-3-hydroxyanthranilate isomerase: QTA57_09680.
  Chorismate => Anthranilate. Chorismate + L-Glutamine <=> Anthranilate + Pyruvate + L-Glutamate (R00986, EC 4.1.3.27). Catalysed by anthranilate synthase component II: QTA57_12465.
